MapMan bin: External stimuli response > toxic compounds > arsenic > glutathione-mediated detoxification > class lambda glutathione S-transferase
Species: Lotus japonicus
Database: MapMan bin assignment (MapMan store resource 543)
Identifier: 26.7.2.3.2
Parent bin: External stimuli response > toxic compounds > arsenic > glutathione-mediated detoxification

Genes assigned to this bin (3):
- lotjagi1g1v0695000
- lotjagi5g1v0072400
- lotjagi5g1v0361700
